Organism: Bos taurus

Inferred computationally, by protein orthology, from the curated human pathway; names of forms and residue numbers follow that pathway's proteins.

Steps, following the curated links (steps without a link are placed after those that make their inputs):

Step 1: RIPK1 is phosphorylated
Equation: RIPK1:RIPK3 + ATP → ADP + p-S-RIPK1:RIPK3
Compartment: cytosol
Catalyst: RIPK1:RIPK3, protein serine/threonine kinase activity (active unit: RIPK1) (EC 2.7.11.-)
Inhibitors (-): RIPK1:RIPK3:sorafenib, ponatinib, pazopanib
Where:
  RIPK1:RIPK3 = complex of RIPK1, E1BKA8
  p-S-RIPK1:RIPK3 = complex of E1BKA8, phospho-RIPK1 {O-phospho-L-serine at 166}
  RIPK1:RIPK3:sorafenib, ponatinib, pazopanib = complex of sorafenib, ponatinib, RIPK1:RIPK3
  sorafenib, ponatinib = any of AP24534, sorafenib, GW 78603
  AP24534 = ponatinib [Guide to Pharmacology:5890]
  sorafenib = sorafenib [Guide to Pharmacology:5711]
  GW 78603 = pazopanib [Guide to Pharmacology:5698]
Evidence (PubMed): 30988283, 28661484, 19524513, 11734559, 18408713, 25801024, 11101870, 30420664, 29464983, 32269263, 30146158, 25801023, 25996294, 19524512, 26344099, 24059293
Leads to: step 3

Step 2: RIPK3 is phosphorylated
Equation: p-S-RIPK1:RIPK3 + 2 ATP → p-S166-RIPK1:p-S199,227-RIPK3 + 2 ADP
Compartment: cytosol
Catalyst: RIPK1:RIPK3, protein serine/threonine kinase activity (active unit: RIPK1) (EC 2.7.11.-)
Inhibitors (-): RIPK1:RIPK3:sorafenib, ponatinib, pazopanib
Where:
  p-S166-RIPK1:p-S199,227-RIPK3 = complex of p-S199,227-RIPK3 homologue E1BKA8, phospho-RIPK1 {O-phospho-L-serine at 166}
  p-S199,227-RIPK3 homologue E1BKA8: with O-phospho-L-serine at 199, O-phospho-L-serine at 227
Evidence (PubMed): 28661484, 25459880, 19524513, 18408713, 11734559, 11101870, 29464983, 22265413, 30131368, 29681455, 24557836, 24902904, 25996294, 24902899, 19524512, 24059293, 23612963
Leads to: step 4, step 3

Step 3: RIPK1:RIPK3 oligomerizes to form amyloid-like fibrils
Equation: p-S166-RIPK1:p-S199,227-RIPK3 → p-S-RIPK1:p-S199,227-RIPK3 oligomer
Compartment: cytosol
Evidence (PubMed): 24902904, 24902899, 30131368, 22817896, 29681455
Leads to: step 4

Step 4: RIPK1:RIPK3 oligomer binds MLKL
Equation: p-S-RIPK1:p-S199,227-RIPK3 oligomer + 4 MLKL → (RIPK1:RIPK3)oligomer:4xMLKL
Compartment: cytosol
Where:
  (RIPK1:RIPK3)oligomer:4xMLKL = complex of p-S-RIPK1:p-S199,227-RIPK3 oligomer, 4 MLKL
Evidence (PubMed): 32561730, 27999433, 25288762, 26024392, 29930286, 32234780, 22265413, 24813885, 24703947, 31712266, 29445128, 25220470, 24434512, 23835476, 22421439, 24366341, 31553902, 24095729, 24012422, 26868910, 32561735, 24316671, 30509860, 23612963
Leads to: step 5

Step 5: RIPK3 phosphorylates MLKL
Equation: (RIPK1:RIPK3)oligomer:4xMLKL + 8 ATP → (p-S-RIPK1:p-S199,227-RIPK3) oligomer:4xp-T357,S358-MLKL + 8 ADP
Compartment: cytosol
Catalyst: (RIPK1:RIPK3)oligomer:4xMLKL, protein serine/threonine kinase activity (active unit: p-S199,227-RIPK3 homologue E1BKA8) (EC 2.7.11.-)
Where:
  (p-S-RIPK1:p-S199,227-RIPK3) oligomer:4xp-T357,S358-MLKL = complex of p-S-RIPK1:p-S199,227-RIPK3 oligomer, 4 phospho-MLKL {O-phospho-L-serine at 358, O-phospho-L-threonine at 357}
Evidence (PubMed): 32561730, 26024392, 27999433, 29930286, 32234780, 22265413, 24703947, 29445128, 31712266, 26283547, 23835476, 31553902, 22421439, 24366341, 24012422, 32561735, 23612963, 24316671, 30509860
Leads on, in another pathway, to: MLKL binds ITCH

Step 6: MLKL binds PIPs
Equation: p-S-RIPK1:p-S199,227-RIPK3:p-T357,S358-MLKL oligomer [cytosol] + PIPs [plasma membrane] → RIP1:RIP3:MLKL oligomer:PIPs [plasma membrane]
Inhibitors (-): p-S-RIPK1:p-S199,227-RIPK3:p-T357,S358-MLKL oligomer:FLOT1:FLOT2 [plasma membrane] | p-S-RIPK1:p-S199,227-RIPK3:p-T357,S358-MLKL oligomer:PDCD6IP:SDCBP [cytosol]
Where:
  p-S-RIPK1:p-S199,227-RIPK3:p-T357,S358-MLKL oligomer = complex of p-S-RIPK1:p-S199,227-RIPK3 oligomer, p-T357,S358-MLKL oligomer
  PIPs = any of PIP3, PIP2, PI4P
  PIP3 = 1-phosphatidyl-1D-myo-inositol 3,4,5-trisphosphate(7-)
  PIP2 = 1-phosphatidyl-1D-myo-inositol 4,5-bisphosphate(5-)
  PI4P = 1-phosphatidyl-1D-myo-inositol 4-phosphate
  RIP1:RIP3:MLKL oligomer:PIPs = complex of p-S-RIPK1:p-S199,227-RIPK3:p-T357,S358-MLKL oligomer, PIPs
  p-S-RIPK1:p-S199,227-RIPK3:p-T357,S358-MLKL oligomer:FLOT1:FLOT2 = complex of p-S-RIPK1:p-S199,227-RIPK3:p-T357,S358-MLKL oligomer, FLOT1:FLOT2
  FLOT1:FLOT2 = complex of FLOT2, FLOT1
  p-S-RIPK1:p-S199,227-RIPK3:p-T357,S358-MLKL oligomer:PDCD6IP:SDCBP = complex of p-S-RIPK1:p-S199,227-RIPK3:p-T357,S358-MLKL oligomer, F6QH17, PDCD6IP
Evidence (PubMed): 31138766, 28650960, 24813885, 24703947, 26853145, 25220470, 24316671, 28388412, 28666573

Members (sub-pathways included) (28): BIRC2, BIRC3, CASP8, CDC37, E1BKA8, F6QH17, FADD, FAS, FASLG, FLOT1, FLOT2, HSP90AA1, ITCH, MLKL, OGT, PDCD6IP, PELI1, PRKN, RIPK1, RPS27A, STUB1, TRADD, TRAF2, UBA52, UBB, UBC, UBE2L3, XIAP

These steps make up the pathway: RIPK1-mediated regulated necrosis
Reactome R-BTA-5213460; GO: necroptotic process (GO:0070266)

Part of: Regulated Necrosis
Contains the pathways:
- Regulation of necroptotic cell death

Evidence (PubMed): 19524513, 24452471, 12181749, 22265413, 22123964, 24703947, 21737330, 10969767, 24098568, 16408008, 17644308, 24773756, 23410748, 24012422, 19524512, 24059293, 24507727, 23612963, 30509860, 10521396, 19498109, 32561730, 18408713, 11101870, 27999433, 32234780, 34999730, 31712266, 29445128, 29681455, 28666573, 34750357, 24557836, 22421439, 31553902, 32561735